Nutrient uptake > nitrogen assimilation > nitrate assimilation
Dioscorea dumetorum, MapMan bin assignment (PLAZA 5.0)

Identifier: 25.1.3
Parent bin: Nutrient uptake > nitrogen assimilation
Child terms with annotated genes: Nutrient uptake > nitrogen assimilation > nitrate assimilation > nitrate reductase (1); Nutrient uptake > nitrogen assimilation > nitrate assimilation > nitrite reductase (2)

Nutrient uptake > nitrogen assimilation > nitrate assimilation > nitrate reductase (1):
DDU550G0737

Nutrient uptake > nitrogen assimilation > nitrate assimilation > nitrite reductase (2):
DDU468G0007 DDU544G0018
